L-threonine biosynthesis in Sedimenticola selenatireducens

Class: Amino-acid biosynthesis. Proteins placed by automatic annotation (unreviewed entries).

Sub-pathway: L-threonine from L-aspartate
Step 1 of 5: aspartate kinase (EC 2.7.2.4). Genes: FHP88_17565 (A0A558DQF7)
  L-aspartate + ATP = 4-phospho-L-aspartate + ADP [RHEA:23776]
Step 2 of 5: aspartate-semialdehyde dehydrogenase (EC 1.2.1.11). Genes: asd (FHP88_02675, A0A557SK97), asd (FHP88_02670, A0A558DVH2)
  L-aspartate 4-semialdehyde + phosphate + NADP(+) = 4-phospho-L-aspartate + NADPH + H(+) [RHEA:24284]
Step 3 of 5: homoserine dehydrogenase (EC 1.1.1.3). Genes: FHP88_02590 (A0A557SJU3)
  L-homoserine + NAD(+) = L-aspartate 4-semialdehyde + NADH + H(+) [RHEA:15757]
